Pathway: Pyrimidine metabolism - Nocardia terpenica
KEGG pathway ntp00240
Organism: Nocardia terpenica (Prokaryotes > Bacteria > Actinomycetota > Nocardia)
Projected from a reference pathway through KEGG orthologs, so not all of it need apply to this organism.
Class: Metabolism > Nucleotide metabolism

[Pyrimidine deoxyribonucleotide biosynthesis, UDP => dTTP (module M00938, complete in this genome)]
Step 1: UDP => dUDP. dUDP + Thioredoxin disulfide + H2O <=> Thioredoxin + UDP (R02018, EC 1.17.4.1). Catalysed by ribonucleoside-diphosphate reductase alpha chain: CRH09_28925; ribonucleoside-diphosphate reductase beta chain: nrdF (CRH09_28900).
Step 2: dUDP <=> dUTP. ATP + dUDP <=> ADP + dUTP (R02331, EC 2.7.4.6). Catalysed by nucleoside-diphosphate kinase: CRH09_10085.
Step 3: dUTP => dUMP. dUTP + H2O <=> dUMP + Diphosphate (R02100, EC 3.6.1.23). Catalysed by dUTP diphosphatase: CRH09_24490.
Step 4: dUMP => dTMP. dUMP + 5,10-Methylenetetrahydrofolate <=> Dihydrofolate + dTMP (R02101, EC 2.1.1.45). Catalysed by thymidylate synthase: CRH09_35715.
Step 5: dTMP => dTDP. ATP + dTMP <=> ADP + dTDP (R02094, EC 2.7.4.9). Catalysed by dTMP kinase: CRH09_31565, CRH09_32580.
Step 6: dTDP <=> dTTP. ATP + dTDP <=> ADP + dTTP (R02093, EC 2.7.4.6). Catalysed by nucleoside-diphosphate kinase: CRH09_10085.

[Pyrimidine ribonucleotide biosynthesis, UMP => UDP/UTP,CDP/CTP (module M00052, complete in this genome)]
Step 1: UMP <=> UDP. ATP + UMP <=> ADP + UDP (R00158, EC 2.7.4.22). Catalysed by uridylate kinase: CRH09_27845.
Step 2: UDP <=> UTP. ATP + UDP <=> ADP + UTP (R00156, EC 2.7.4.6). Catalysed by nucleoside-diphosphate kinase: CRH09_10085.
Step 3: UTP => CTP. ATP + UTP + Ammonia <=> ADP + Orthophosphate + CTP (R00571, EC 6.3.4.2). Catalysed by CTP synthase: CRH09_13965. Alternatively: ATP + UTP + L-Glutamine + H2O <=> ADP + Orthophosphate + CTP + L-Glutamate (R00573, EC 6.3.4.2). Catalysed by CTP synthase: CRH09_13965.
Step 4: CTP <=> CDP. ATP + CDP <=> ADP + CTP (R00570, EC 2.7.4.6). Catalysed by nucleoside-diphosphate kinase: CRH09_10085.

[Deoxyribonucleotide biosynthesis, ADP/GDP/CDP/UDP => dATP/dGTP/dCTP/dUTP (module M00053, complete in this genome)]
Step 1: ADP => dADP. dADP + Thioredoxin disulfide + H2O <=> Thioredoxin + ADP (R02017, EC 1.17.4.1). Catalysed by ribonucleoside-diphosphate reductase alpha chain: CRH09_28925; ribonucleoside-diphosphate reductase beta chain: nrdF.
Step 2: dADP => dATP. ATP + dADP <=> ADP + dATP (R01137, EC 2.7.4.6). Catalysed by nucleoside-diphosphate kinase: CRH09_10085.
Step 3: New starting compound: GDP => dGDP. dGDP + Thioredoxin disulfide + H2O <=> GDP + Thioredoxin (R02019, EC 1.17.4.1). Catalysed by ribonucleoside-diphosphate reductase alpha chain: CRH09_28925; ribonucleoside-diphosphate reductase beta chain: nrdF.
Step 4: dGDP => dGTP. ATP + dGDP <=> ADP + dGTP (R01857, EC 2.7.4.6). Catalysed by nucleoside-diphosphate kinase: CRH09_10085.
Step 5: New starting compound: CDP => dCDP. dCDP + Thioredoxin disulfide + H2O <=> Thioredoxin + CDP (R02024, EC 1.17.4.1). Catalysed by ribonucleoside-diphosphate reductase alpha chain: CRH09_28925; ribonucleoside-diphosphate reductase beta chain: nrdF.
Step 6: dCDP <=> dCTP. ATP + dCDP <=> ADP + dCTP (R02326, EC 2.7.4.6). Catalysed by nucleoside-diphosphate kinase: CRH09_10085.
Step 7: New starting compound: UDP => dUDP. Reaction R02018 (CRH09_28925, nrdF), as in step 1 of module M00938.
Step 8: dUDP <=> dUTP. Reaction R02331 (CRH09_10085), as in step 2 of module M00938.

[De novo pyrimidine biosynthesis, glutamine (+ PRPP) => UMP (module M00051, partly present)]
Step 1: L-Glutamine => Carbamoyl phosphate. 2 ATP + L-Glutamine + HCO3- + H2O <=> 2 ADP + Orthophosphate + L-Glutamate + Carbamoyl phosphate (R00575, EC 6.3.5.5). Catalysed by carbamoyl-phosphate synthase large subunit: CRH09_20435, carB (CRH09_22470); carbamoyl-phosphate synthase small subunit: CRH09_22475.
Step 2: Carbamoyl phosphate => N-Carbamoyl-L-aspartate. Carbamoyl phosphate + L-Aspartate <=> Orthophosphate + N-Carbamoyl-L-aspartate (R01397, EC 2.1.3.2). Catalysed by aspartate carbamoyltransferase catalytic subunit: CRH09_22490.
Step 3: N-Carbamoyl-L-aspartate <=> (S)-Dihydroorotate. (S)-Dihydroorotate + H2O <=> N-Carbamoyl-L-aspartate (R01993, EC 3.5.2.3). Catalysed by dihydroorotase: pyrC (CRH09_22485).
Step 4: (S)-Dihydroorotate <=> Orotate. (S)-Dihydroorotate + Quinone <=> Orotate + Hydroquinone (R01868, EC 1.3.5.2). Catalysed by dihydroorotate dehydrogenase: CRH09_19185.
Step 5: Orotate + 5-Phospho-alpha-D-ribose 1-diphosphate <=> Orotidine 5'-phosphate. Orotidine 5'-phosphate + Diphosphate <=> Orotate + 5-Phospho-alpha-D-ribose 1-diphosphate (R01870, EC 2.4.2.10). Catalysed by orotate phosphoribosyltransferase: CRH09_38005.
Step 6: Orotidine 5'-phosphate => UMP. Orotidine 5'-phosphate <=> UMP + CO2 (R00965, EC 4.1.1.23). Catalysed by orotidine-5'-phosphate decarboxylase: pyrF (CRH09_22460).

[Pyrimidine degradation, uracil => beta-alanine, thymine => 3-aminoisobutanoate (module M00046, partly present)]
Step 1: Uracil <=> 5,6-Dihydrouracil. Reaction R00978 or R00977. No gene is listed for this step.
Step 2: 5,6-Dihydrouracil <=> 3-Ureidopropionate. 5,6-Dihydrouracil + H2O <=> 3-Ureidopropionate (R02269, EC 3.5.2.2). Catalysed by dihydropyrimidinase: hydA (CRH09_17165).
Step 3: 3-Ureidopropionate => beta-Alanine. 3-Ureidopropionate + H2O <=> beta-Alanine + CO2 + Ammonia (R00905, EC 3.5.1.6). Catalysed by beta-ureidopropionase: CRH09_17160; beta-ureidopropionase / N-carbamoyl-L-amino-acid hydrolase: CRH09_31285.
Step 4: New starting compound: Thymine <=> (R)-5,6-Dihydrothymine. Reaction R01415 or R11026. No gene is listed for this step.
Step 5: (R)-5,6-Dihydrothymine <=> (R)-3-Ureidoisobutyrate. (R)-5,6-Dihydrothymine + H2O <=> (R)-3-Ureidoisobutyrate (R03055, EC 3.5.2.2). Catalysed by dihydropyrimidinase: hydA.
Step 6: (R)-3-Ureidoisobutyrate => (R)-3-Amino-2-methylpropanoate. (R)-3-Ureidoisobutyrate + H2O <=> (R)-3-Amino-2-methylpropanoate + CO2 + Ammonia (R04666, EC 3.5.1.6). Catalysed by beta-ureidopropionase: CRH09_17160; beta-ureidopropionase / N-carbamoyl-L-amino-acid hydrolase: CRH09_31285.

[Further reactions]
* (Z)-3-Ureidoacrylate peracid => (Z)-3-Peroxyaminoacrylate. (Z)-3-Ureidoacrylate peracid + H2O <=> (Z)-3-Peroxyaminoacrylate + Carbamate (R09947, EC 3.5.1.110). Catalysed by ureidoacrylate peracid hydrolase: CRH09_25515.
* Uracil => UMP. UMP + Diphosphate <=> Uracil + 5-Phospho-alpha-D-ribose 1-diphosphate (R00966, EC 2.4.2.9). Catalysed by uracil phosphoribosyltransferase: CRH09_06385; pyrimidine operon attenuation protein / uracil phosphoribosyltransferase: CRH09_22495.
* UMP => Uridine. UMP + H2O <=> Uridine + Orthophosphate (R00963, EC 3.1.3.5). Catalysed by 5'-nucleotidase: CRH09_16345; 5'-nucleotidase: CRH09_37795.
* dUMP => dUDP. ATP + dUMP <=> ADP + dUDP (R02098, EC 2.7.4.9). Catalysed by dTMP kinase: CRH09_31565, CRH09_32580.
* dUMP => Deoxyuridine. dUMP + H2O <=> Deoxyuridine + Orthophosphate (R02102, EC 3.1.3.5). Catalysed by 5'-nucleotidase: CRH09_16345; 5'-nucleotidase: CRH09_37795.
* Deoxyuridine <=> Uracil. Deoxyuridine + Orthophosphate <=> Uracil + 2-Deoxy-D-ribose 1-phosphate (R02484, EC 2.4.2.4). Catalysed by thymidine phosphorylase: CRH09_06350.
* dTMP => Thymidine. dTMP + H2O <=> Thymidine + Orthophosphate (R01569, EC 3.1.3.5). Catalysed by 5'-nucleotidase: CRH09_16345; 5'-nucleotidase: CRH09_37795.
* Thymidine <=> Thymine + 2-Deoxy-D-ribose 1-phosphate. Thymidine + Orthophosphate <=> Thymine + 2-Deoxy-D-ribose 1-phosphate (R01570, EC 2.4.2.4). Catalysed by thymidine phosphorylase: CRH09_06350.
* dTTP => dTMP. dTTP + H2O <=> dTMP + Diphosphate (R11323, EC 3.6.1.9, 3.6.1.-). Catalysed by nucleoside triphosphate diphosphatase: CRH09_34650; nucleoside triphosphate pyrophosphatase: CRH09_06530.
* Ureidoacrylate => Aminoacrylate + Carbamate. Ureidoacrylate + H2O <=> Aminoacrylate + Carbamate (R09980, EC 3.5.1.110). Catalysed by ureidoacrylate peracid hydrolase: CRH09_25515.
* UTP => UMP. UTP + H2O <=> UMP + Diphosphate (R00662, EC 3.6.1.9, 3.6.1.-). Catalysed by nucleoside triphosphate diphosphatase: CRH09_34650; nucleoside triphosphate pyrophosphatase: CRH09_06530.
* CTP => CMP. CTP + H2O <=> CMP + Diphosphate (R00515, EC 3.6.1.9, 3.6.1.-). Catalysed by nucleoside triphosphate diphosphatase: CRH09_34650; nucleoside triphosphate pyrophosphatase: CRH09_06530.
* Cytosine => Uracil. Cytosine + H2O <=> Uracil + Ammonia (R00974, EC 3.5.4.1). Catalysed by cytosine/creatinine deaminase: CRH09_26080.
* CMP => Cytidine. CMP + H2O <=> Cytidine + Orthophosphate (R00511, EC 3.1.3.5). Catalysed by 5'-nucleotidase: CRH09_16345; 5'-nucleotidase: CRH09_37795.
* CMP <=> CDP. ATP + CMP <=> ADP + CDP (R00512, EC 2.7.4.25). Catalysed by CMP/dCMP kinase: CRH09_14005.
* dCMP => Deoxycytidine. dCMP + H2O <=> Deoxycytidine + Orthophosphate (R01664, EC 3.1.3.5). Catalysed by 5'-nucleotidase: CRH09_16345; 5'-nucleotidase: CRH09_37795.
* dCMP <=> dCDP. ATP + dCMP <=> ADP + dCDP (R01665, EC 2.7.4.25). Catalysed by CMP/dCMP kinase: CRH09_14005.
* 2'-Deoxy-5-hydroxymethylcytidine-5'-diphosphate => 2'-Deoxy-5-hydroxymethylcytidine-5'-triphosphate. 2'-Deoxy-5-hydroxymethylcytidine-5'-diphosphate + ATP <=> 2'-Deoxy-5-hydroxymethylcytidine-5'-triphosphate + ADP (R00139, EC 2.7.4.6). Catalysed by nucleoside-diphosphate kinase: CRH09_10085.
* Deoxycytidine => Deoxyuridine. Deoxycytidine + H2O <=> Deoxyuridine + Ammonia (R02485, EC 3.5.4.5). Catalysed by cytidine deaminase: CRH09_06345.
* dCTP => dUTP. dCTP + H2O <=> dUTP + Ammonia (R02325, EC 3.5.4.13). Catalysed by dCTP deaminase: CRH09_38205.
* Cytidine => Uridine. Cytidine + H2O <=> Uridine + Ammonia (R01878, EC 3.5.4.5). Catalysed by cytidine deaminase: CRH09_06345.
* 5-Methylcytosine => Thymine. 5-Methylcytosine + H2O <=> Thymine + Ammonia (R01411, EC 3.5.4.1). Catalysed by cytosine/creatinine deaminase: CRH09_26080.

[Compounds on the reference map, across all species]
UDP; DNA; RNA; CMP; CTP; L-Glutamine; UTP; Urea; beta-Alanine; UMP; Uracil; CDP; 5-Phospho-alpha-D-ribose 1-diphosphate; Carbamoyl phosphate; Thymine; Thymidine; 3-Oxopropanoate; dCMP; Orotate; Uridine; (S)-Dihydroorotate; dTDP; dTMP; dUMP; Cytosine; Malonate; 5,6-Dihydrouracil; N-Carbamoyl-L-aspartate; dCTP; dTTP; dUTP; Cytidine; Deoxyuridine; 2-Deoxy-D-ribose 1-phosphate; dCDP; Barbiturate; Deoxycytidine; 3',5'-Cyclic CMP; 3-Hydroxypropanoate; Orotidine 5'-phosphate; Pseudouridine 5'-phosphate; (R)-3-Amino-2-methylpropanoate; dUDP; 3'-UMP; Carbamate; Pseudouridine; Methylmalonate; 2',3'-Cyclic CMP; 2',3'-Cyclic UMP; 5-Methylcytosine; 3-Ureidopropionate; 5-Hydroxymethyldeoxycytidylate; 5-Methylbarbiturate; 3'-CMP; P1,P4-Bis(5'-uridyl) tetraphosphate; 2'-Deoxy-5-hydroxymethylcytidine-5'-diphosphate; 2'-Deoxy-5-hydroxymethylcytidine-5'-triphosphate; 3-Oxo-3-ureidopropanoate; (Z)-3-Ureidoacrylate peracid; (Z)-3-Peroxyaminoacrylate; Aminoacrylate; Ureidoacrylate; 3-Oxo-3-ureidoisobutyrate; (R)-5,6-Dihydrothymine; (R)-3-Ureidoisobutyrate; 3',5'-Cyclic UMP

[Modules complete in this genome]
* Pyrimidine ribonucleotide biosynthesis, UMP => UDP/UTP,CDP/CTP (M00052)
* Deoxyribonucleotide biosynthesis, ADP/GDP/CDP/UDP => dATP/dGTP/dCTP/dUTP (M00053)
* Pyrimidine deoxyribonucleotide biosynthesis, UDP => dTTP (M00938)

[Related pathways]
* Pentose phosphate pathway; Arginine biosynthesis; Alanine, aspartate and glutamate metabolism; Valine, leucine and isoleucine degradation; beta-Alanine metabolism
